Pyridoxal 5'-phosphate salvage in Bacteroides faecium

Class: Cofactor metabolism. Proteins placed by automatic annotation (unreviewed entries).

Sub-pathway: pyridoxal 5'-phosphate from pyridoxine 5'-phosphate
Step 1 of 1: pyridoxal 5'-phosphate synthase (EC 1.4.3.5). Genes: pdxH (BacF7301_22895, A0A6H0KTN5)
  pyridoxine 5'-phosphate + O2 = pyridoxal 5'-phosphate + H2O2 [RHEA:15149]
  pyridoxamine 5'-phosphate + O2 + H2O = pyridoxal 5'-phosphate + H2O2 + NH4(+) [RHEA:15817]
